Pyridoxal 5'-phosphate salvage in Crateriforma conspicua

Class: Cofactor metabolism. Proteins placed by automatic annotation (unreviewed entries).

Sub-pathway: pyridoxal 5'-phosphate from pyridoxine 5'-phosphate
Step 1 of 1: pyridoxal 5'-phosphate synthase (EC 1.4.3.5). Genes: pdxH (Pan14r_32790, A0A5C5Y6S3)
  pyridoxine 5'-phosphate + O2 = pyridoxal 5'-phosphate + H2O2 [RHEA:15149]
  pyridoxamine 5'-phosphate + O2 + H2O = pyridoxal 5'-phosphate + H2O2 + NH4(+) [RHEA:15817]
